L-methionine biosynthesis via salvage pathway in Thiomicrospira cyclica ALM1

Class: Amino-acid biosynthesis. Proteins placed by automatic annotation (unreviewed entries).

Sub-pathway: S-methyl-5-thio-alpha-D-ribose 1-phosphate from S-methyl-5'-thioadenosine (hydrolase route)
Step 1 of 2: adenosylhomocysteine nucleosidase (EC 3.2.2.9); methylthioadenosine nucleosidase (EC 3.2.2.16). Genes: mtnN (Thicy_0013, F6DB49)
  S-methyl-5'-thioadenosine + H2O = 5-(methylsulfanyl)-D-ribose + adenine [RHEA:13617]
  5'-deoxyadenosine + H2O = 5-deoxy-D-ribose + adenine [RHEA:29859]
  S-adenosyl-L-homocysteine + H2O = S-(5-deoxy-D-ribos-5-yl)-L-homocysteine + adenine [RHEA:17805]
